# Vesicle trafficking > multi-pathway trafficking regulation > target membrane fusion > SNARE membrane fusion complexes > Qbc-type SNARE components

Organism: Solanum lycopersicum
Source: MapMan bin assignment (MapMan store resource 539)

Vesicle trafficking > multi-pathway trafficking regulation > target membrane fusion > SNARE membrane fusion complexes > Qbc-type SNARE components > SNAP25-group component (3):
LOC101248574, LOC101257479, LOC101265526

Identifier: 22.5.3.1.3
Parent bin: Vesicle trafficking > multi-pathway trafficking regulation > target membrane fusion > SNARE membrane fusion complexes
Child terms with annotated genes: Vesicle trafficking > multi-pathway trafficking regulation > target membrane fusion > SNARE membrane fusion complexes > Qbc-type SNARE components > SNAP25-group component (3)
